Galactose metabolism in Kaistia hirudinis

Class: Carbohydrate metabolism. Proteins placed by automatic annotation (unreviewed entries).

Member: UDP-glucose 4-epimerase (EC 5.1.3.2). Genes: GGR25_002650 (A0A840AMP3)
  UDP-alpha-D-glucose = UDP-alpha-D-galactose [RHEA:22168]
